# External stimuli response > pathogen > effector-triggered immunity (ETI) network > TNL-mediated effector-triggered immunity > regulatory protein (ADR)

Organism: Sequoiadendron giganteum
Source: MapMan bin assignment (PLAZA 5.0)

Genes assigned to this bin (25):
SEGI_10009, SEGI_06831, SEGI_03084, SEGI_17730, SEGI_19773, SEGI_27236, SEGI_09857, SEGI_30471, SEGI_09241, SEGI_40279, SEGI_06047, SEGI_10837, SEGI_00731, SEGI_09169, SEGI_26111, SEGI_13225, SEGI_18969, SEGI_00746, SEGI_34849, SEGI_25902, SEGI_29874, SEGI_19028, SEGI_34482, SEGI_39551, SEGI_03576

Identifier: 26.9.2.1.2
Parent bin: External stimuli response > pathogen > effector-triggered immunity (ETI) network > TNL-mediated effector-triggered immunity
